Biotin biosynthesis in Rubripirellula lacrimiformis K22.7

Genome GCF_007741535.1 (Planctomycetota); 7 of 8 orthologous groups present.

- UbiE, Ubiquinone/menaquinone biosynthesis C-methylase UbiE/MenG (COG2226): K227x_RS00170 (WP_145167395.1, 245 aa), K227x_RS00370 (WP_246146398.1, 260 aa), K227x_RS02795 (WP_145167978.1, 277 aa), K227x_RS04970 (WP_145168451.1, 247 aa), K227x_RS04975 (WP_145168453.1, 216 aa), K227x_RS05040 (WP_145168476.1, 381 aa), K227x_RS05895 (WP_218933794.1, 244 aa), K227x_RS06380 (WP_246146581.1, 230 aa), K227x_RS06635 (WP_246146593.1, 328 aa), K227x_RS08605 (WP_145169135.1, 244 aa), K227x_RS08780 (WP_218933867.1, 288 aa), K227x_RS10705 (WP_145169483.1, 221 aa), K227x_RS12330 (WP_145169810.1, 204 aa), K227x_RS12835 (WP_145169975.1, 598 aa), K227x_RS13000 (WP_145170018.1, 210 aa), K227x_RS13245 (WP_145170092.1, 247 aa), K227x_RS13795 (WP_218933997.1, 255 aa), K227x_RS15565 (WP_145170832.1, 391 aa), K227x_RS17180 (WP_145171374.1, 272 aa), K227x_RS19050 (WP_145171984.1, 215 aa), K227x_RS19785 (WP_218933390.1, 259 aa), K227x_RS21525 (WP_145172790.1, 251 aa), K227x_RS21650 (WP_246146873.1, 215 aa), K227x_RS26225 (WP_145174979.1, 291 aa)
- CypX, Cytochrome P450 (COG2124; EC 1.14.14.46): K227x_RS11220 (WP_218933938.1, 396 aa), K227x_RS15815 (WP_246145838.1, 381 aa)
  a C2-C8-saturated long-chain fatty acyl-[ACP] + 2 reduced [flavodoxin] + 3 O2 = 6-carboxyhexanoyl-[ACP] + a fatty aldehyde + 2 oxidized [flavodoxin] + 3 H2O + 3 H(+)
- BioF, 7-keto-8-aminopelargonate synthetase (COG0156; EC 2.3.1.47): K227x_RS00235 (WP_145167417.1, 380 aa), K227x_RS09945 (WP_145169354.1, 394 aa), K227x_RS17890 (WP_246145895.1, 1143 aa)
  6-carboxyhexanoyl-[ACP] + L-alanine + H(+) = (8S)-8-amino-7-oxononanoate + holo-[ACP] + CO2
- BioA, Adenosylmethionine-8-amino-7-oxononanoate aminotransferase (COG0161; EC 2.6.1.62): K227x_RS08260 (WP_145169076.1, 461 aa)
  (8S)-8-amino-7-oxononanoate + S-adenosyl-L-methionine = S-adenosyl-4-methylsulfanyl-2-oxobutanoate + (7R,8S)-7,8-diammoniononanoate
- BioD, Dethiobiotin synthetase (COG0132; EC 6.3.3.3): K227x_RS07400 (WP_145168934.1, 246 aa)
  (7R,8S)-7,8-diammoniononanoate + CO2 + ATP = (4R,5S)-dethiobiotin + ADP + phosphate + 3 H(+)
- BioB, Biotin synthase (COG0502; EC 2.8.1.6): K227x_RS21040 (WP_145178218.1, 337 aa)
  (4R,5S)-dethiobiotin + (sulfur carrier)-SH + 2 reduced [2Fe-2S]-[ferredoxin] + 2 S-adenosyl-L-methionine = (sulfur carrier)-H + biotin + 2 5'-deoxyadenosine + 2 L-methionine + 2 oxidized [2Fe-2S]-[ferredoxin]
- BirA2, Biotin-protein ligase (COG0340; EC 6.3.4.15): K227x_RS10765 (WP_218933923.1, 281 aa)
  biotin + L-lysyl-[protein] + ATP = N(6)-biotinyl-L-lysyl-[protein] + AMP + diphosphate + H(+)
Not found in this genome: BioW (COG1424)
